A KEGG organism pathway
Organism: Phocaeicola salanitronis (Prokaryotes > Bacteria > Bacteroidota > Phocaeicola)
The steps and any description are KEGG's general ones. This genome's genes are matched to them by orthology.

Reactions
  L-Glutamate => L-Glutamyl 5-phosphate. ATP + L-Glutamate <=> ADP + L-Glutamyl 5-phosphate (R00239, EC 2.7.2.11). Catalysed by glutamate 5-kinase: Bacsa_1879.
  L-Glutamyl 5-phosphate => L-Glutamate 5-semialdehyde. L-Glutamate 5-semialdehyde + Orthophosphate + NADP+ <=> L-Glutamyl 5-phosphate + NADPH + H+ (R03313, EC 1.2.1.41). Catalysed by glutamate-5-semialdehyde dehydrogenase: Bacsa_1455.

Name of this pathway: Carbapenem biosynthesis - Phocaeicola salanitronis
KEGG pathway bsa00332
Class: Metabolism > Biosynthesis of other secondary metabolites
